Phenylacetate degradation in Ramlibacter tataouinensis TTB310

Class: Aromatic compound metabolism. Proteins placed by automatic annotation (unreviewed entries).

Member: phenylacetate--CoA ligase (EC 6.2.1.30). Genes: paaK (Rta_34340, F5XZJ0)
  2-phenylacetate + ATP + CoA = phenylacetyl-CoA + AMP + diphosphate [RHEA:20956]
